Organism: Rhodospirillum centenum SW. Proteins placed by automatic annotation (unreviewed entries).

Sub-pathway: ADP-L-glycero-beta-D-manno-heptose from D-glycero-beta-D-manno-heptose 7-phosphate
Step 1 of 4: D-glycero-beta-D-manno-heptose-7-phosphate kinase (EC 2.7.1.167); D-glycero-beta-D-manno-heptose 1-phosphate adenylyltransferase (EC 2.7.7.70). Genes: hldE (RC1_2528, B6IU32)
  D-glycero-beta-D-manno-heptose 7-phosphate + ATP = D-glycero-beta-D-manno-heptose 1,7-bisphosphate + ADP + H(+) [RHEA:27473]
  D-glycero-beta-D-manno-heptose 1-phosphate + ATP + H(+) = ADP-D-glycero-beta-D-manno-heptose + diphosphate [RHEA:27465]
Step 4 of 4: ADP-glyceromanno-heptose 6-epimerase (EC 5.1.3.20). Genes: rfaD (RC1_1901, B6ITJ6)
  ADP-D-glycero-beta-D-manno-heptose = ADP-L-glycero-beta-D-manno-heptose [RHEA:17577]

Pathway: ADP-L-glycero-beta-D-manno-heptose biosynthesis (nucleotide-sugar biosynthesis) in Rhodospirillum centenum SW.
